Path2Models BMID000000141709: Methane metabolism
Organism: Brucella abortus (strain 2308)
27 reactions and 51 genes.
The model assigns no subsystems; reactions are grouped by the KEGG pathway of their KEGG reaction, so a group may be only a fragment of its pathway. Arrows are two-way because the pipeline did not curate directions.

1. D-fructose-1,6-bisphosphate D-glyceraldehyde-3-phosphate-lyase (glycerone-phosphate-forming), EC 4.1.2.13
   D-fructofuranose 1,6-bisphosphate(4-) <-> D-glyceraldehyde 3-phosphate + glycerone phosphate  (intracellular)
   Genes: BAB2_0365 or MetaCyc_GJOQ_2384_MONOMER or MetaCyc_GJOQ_2609_MONOMER
   KEGG R01068, R01070

2. D-Fructose-1,6-bisphosphate 1-phosphohydrolase, EC 3.1.3.11
   H2O + D-fructofuranose 1,6-bisphosphate(4-) <-> beta-D-fructofuranose 6-phosphate(2-) + phosphate  (intracellular)
   Genes: BAB1_1292 or BAB2_0364 or MetaCyc_GJOQ_2287_MONOMER or MetaCyc_GJOQ_867_MONOMER or MetaCyc_GJOQ_2608_MONOMER or MetaCyc_GJOQ_1317_MONOMER
   KEGG R00762, R04780

3. ATP:D-fructose-6-phosphate 1-phosphotransferase, EC 2.7.1.11
   H(+) + D-fructofuranose 1,6-bisphosphate(4-) + ADP <-> ATP + beta-D-fructofuranose 6-phosphate(2-)  (intracellular)
   Genes: BAB1_1292 or BAB2_0364
   KEGG R00756, R04779

4. (S)-malate:NAD+ oxidoreductase, EC 1.1.1.299, 1.1.1.37, 1.1.1.38
   H(+) + NADH(2-) + oxaloacetate <-> NAD(+) + (S)-malate  (intracellular)
   Genes: BAB1_1927 or MetaCyc_GJOQ_3213_MONOMER or MetaCyc_GJOQ_1978_MONOMER
   KEGG R00342

5. (S)-Malate:CoA ligase (ADP-forming), EC 6.2.1.9
   CoA + ATP + (S)-malate <-> (S)-malyl-CoA + ADP + phosphate  (intracellular)
   Genes: MetaCyc_GJOQ_1977_MONOMER
   KEGG R01256

6. (3S)-3-carboxy-3-hydroxypropanoyl-CoA glyoxylate-lyase (acetyl-CoA-forming), EC 4.1.3.24
   acetyl-CoA(4-) + glyoxylate <-> (S)-malyl-CoA  (intracellular)
   KEGG R00473

7. 3-Phospho-D-glycerate:NAD+ 2-oxidoreductase, EC 1.1.1.95
   H(+) + NADH(2-) + 3-phospho-hydroxypyruvate <-> 3-phospho-D-glycerate + NAD(+)  (intracellular)
   Genes: BAB1_1697 or BAB2_0783 or MetaCyc_GJOQ_3035_MONOMER or MetaCyc_GJOQ_1740_MONOMER
   KEGG R01513

8. 2-Phospho-D-glycerate 2,3-phosphomutase, EC 5.4.2.1, 5.4.2.4
   3-phospho-D-glycerate <-> 2-phospho-D-glycerate  (intracellular)
   Genes: BAB1_0448 or BAB2_1013 or MetaCyc_GJOQ_455_MONOMER or MetaCyc_GJOQ_3267_MONOMER
   KEGG R01518

9. 2-phospho-D-glycerate hydro-lyase (phosphoenolpyruvate-forming), EC 4.2.1.11
   H2O + phosphoenolpyruvate <-> 2-phospho-D-glycerate  (intracellular)
   Genes: BAB1_1155 or MetaCyc_GJOQ_1177_MONOMER
   KEGG R00658

10. ATP:(R)-glycerate 2-phosphotransferase, EC 2.7.1.165, 2.7.1.31
   H(+) + 2-phospho-D-glycerate + ADP <-> D-glycerate + ATP  (intracellular)
   Genes: MetaCyc_GJOQ_391_MONOMER
   KEGG R08572

11. D-Glycerate:NAD+ 2-oxidoreductase, EC 1.1.1.26, 1.1.1.29, 1.1.1.79, 1.1.1.81
   H(+) + NADH(2-) + 3-hydroxypyruvate <-> D-glycerate + NAD(+)  (intracellular)
   Genes: BAB1_0005 or BAB1_0384
   KEGG R01388

12. S-(hydroxymethyl)glutathione dehydrogenase, EC 1.-.-.-, 1.1.1.284
   H(+) + NADH(2-) + S-formylglutathionate(1-) <-> S-(hydroxymethyl)glutathione(1-) + NAD(+)  (intracellular)
   Genes: BAB1_0128
   KEGG R06983

13. S-(hydroxymethyl)glutathione synthase, EC 4.4.1.22
   formaldehyde + glutathione <-> S-(hydroxymethyl)glutathione(1-)  (intracellular)
   KEGG R06982

14. methanol:NAD+ oxidoreductase, EC 1.1.1.244
   H(+) + NADH(2-) + formaldehyde <-> methanol + NAD(+)  (intracellular)
   Genes: BAB2_0848
   KEGG R00605

15. Methanol:oxygen oxidereductase, EC 1.1.3.13
   hydrogen peroxide + formaldehyde <-> methanol + dioxygen  (intracellular)
   Genes: BAB2_0848
   KEGG R00608

16. methanol:ferricytochrome-c oxidoreductase, EC 1.1.2.7
   2 H(+) + 2 ferrocytochrome c + formaldehyde <-> methanol + 2 ferricytochrome c  (intracellular)
   Genes: BAB2_0848
   KEGG R01146

17. 3-Phosphoserine:2-oxoglutarate aminotransferase, EC 2.6.1.52
   2-oxoglutarate + O-phospho-L-serine <-> 3-phospho-hydroxypyruvate + L-glutamate  (intracellular)
   Genes: BAB1_1699 or MetaCyc_GJOQ_1742_MONOMER
   KEGG R04173

18. O-phospho-L-serine phosphohydrolase, EC 3.1.3.2, 3.1.3.26, 3.1.3.3, 3.1.3.8
   H2O + O-phospho-L-serine <-> L-serine + phosphate  (intracellular)
   Genes: BAB1_1410 or MetaCyc_GJOQ_1440_MONOMER
   KEGG R00582

19. 5,10-Methylenetetrahydrofolate:glycine hydroxymethyltransferase, EC 2.1.2.1
   (6R)-5,10-methylenetetrahydrofolate + H2O + glycine <-> L-serine + (6S)-5,6,7,8-tetrahydrofolate  (intracellular)
   Genes: BAB1_0787 or BAB2_0513 or MetaCyc_GJOQ_798_MONOMER
   KEGG R00945

20. 5,10-methylenetetrahydromethanopterin:glycine hydroxymethyltransferase, EC 2.1.2.-, 2.1.2.1
   H2O + glycine + 5,10-methylenetetrahydromethanopterin(3-) <-> L-serine + 5,6,7,8-tetrahydromethanopterin(3-)  (intracellular)
   Genes: BAB1_0787
   KEGG R09099

21. L-Serine:glyoxylate aminotransferase, EC 2.6.1.45
   L-serine + glyoxylate <-> glycine + 3-hydroxypyruvate  (intracellular)
   Genes: BAB1_0787
   KEGG R00588

22. ATP:acetate phosphotransferase, EC 2.7.2.1, 2.7.2.15
   acetyl phosphate(2-) + ADP <-> acetate + ATP  (intracellular)
   Genes: BAB2_0835 or MetaCyc_GJOQ_3087_MONOMER
   KEGG R00315

23. Acetate:CoA ligase (AMP-forming), EC 6.2.1.1
   diphosphate(3-) + AMP + acetyl-CoA(4-) <-> CoA + acetate + ATP  (intracellular)
   Genes: BAB1_1819 or MetaCyc_GJOQ_1863_MONOMER
   KEGG R00235

24. S-Formylglutathione hydrolase, EC 3.1.2.12
   H2O + S-formylglutathionate(1-) <-> H(+) + formate + glutathione  (intracellular)
   Genes: BAB1_0124 or MetaCyc_GJOQ_126_MONOMER
   KEGG R00527

25. acetyl-CoA:phosphate acetyltransferase, EC 2.3.1.8
   CoA + acetyl phosphate(2-) <-> acetyl-CoA(4-) + phosphate  (intracellular)
   Genes: MetaCyc_GJOQ_1055_MONOMER
   KEGG R00230

26. pyruvate:ferredoxin 2-oxidoreductase (CoA-acetylating), EC 1.2.7.-, 1.2.7.1
   H(+) + CO(2) + reduced ferredoxin + acetyl-CoA(4-) <-> CoA + oxidized ferredoxin + pyruvate  (intracellular)
   Genes: BAB1_1149 or BAB1_1150 or BAB1_1151 or BAB1_1152 or BAB1_1918 or BAB2_0032 or BAB2_0712 or BAB2_1042
   KEGG R01196

27. ATP:pyruvate,water phosphotransferase, EC 2.7.9.2
   H2O + pyruvate + ATP <-> 2 H(+) + AMP + phosphoenolpyruvate + phosphate  (intracellular)
   Genes: BAB1_1761
   KEGG R00199

Genes: BAB2_0365, MetaCyc_GJOQ_2384_MONOMER, MetaCyc_GJOQ_2609_MONOMER, BAB1_1155, MetaCyc_GJOQ_1177_MONOMER, BAB1_0448, BAB2_1013, MetaCyc_GJOQ_455_MONOMER, MetaCyc_GJOQ_3267_MONOMER, BAB1_1292, BAB2_0364, MetaCyc_GJOQ_2287_MONOMER, MetaCyc_GJOQ_867_MONOMER, MetaCyc_GJOQ_2608_MONOMER, MetaCyc_GJOQ_1317_MONOMER, BAB1_1819, MetaCyc_GJOQ_1863_MONOMER, BAB1_1927, MetaCyc_GJOQ_3213_MONOMER, MetaCyc_GJOQ_1978_MONOMER, BAB1_1697, BAB2_0783, MetaCyc_GJOQ_3035_MONOMER, MetaCyc_GJOQ_1740_MONOMER, BAB1_1699, MetaCyc_GJOQ_1742_MONOMER, BAB1_1410, MetaCyc_GJOQ_1440_MONOMER, BAB1_0787, BAB2_0513, MetaCyc_GJOQ_798_MONOMER, BAB1_0005, BAB1_0384, BAB2_0835, MetaCyc_GJOQ_3087_MONOMER, BAB1_0124, MetaCyc_GJOQ_126_MONOMER, BAB1_0128, BAB2_0848, BAB1_1149, BAB1_1150, BAB1_1151, BAB1_1152, BAB1_1918, BAB2_0032, BAB2_0712, BAB2_1042, BAB1_1761, MetaCyc_GJOQ_1977_MONOMER, MetaCyc_GJOQ_1055_MONOMER, MetaCyc_GJOQ_391_MONOMER